A KEGG organism pathway
Organism: Armigeres subalbatus (Eukaryotes > Animals > Insects > Diptera)
Genes are placed on KEGG's reference pathway by orthology. The organism may not use every step.

## Interactions and regulation (reference wiring, genes placed by orthology)
* Egfr activates drk.
* 134203662 [SOS]/134212536 [SOS] binds drk.
* Ras85D binds drk.
* Ras85D activates 134224489 [BRAF].
* 134224489 [BRAF] phosphorylates Dsor1.
* Dsor1 phosphorylates rl.
* rl phosphorylates pnt.
* rl inhibits aop.
* pnt inhibits br.
* The complex of spir + capu activates 134225112 [K10].
* 134225112 [K10] acts indirectly on sqd group (sqd, 134208103 [SQD], 134208104 [SQD], 134208105 [SQD], 134208107 [SQD], 134221808 [SQD]).

## Genes
* Egfr (134213154): epidermal growth factor receptor isoform X1 [K04361; EC 2.7.10.1]
* drk (134225722): growth factor receptor-bound protein 2 [K04364]
* 134203662: LOW QUALITY PROTEIN: protein son of sevenless-like [K03099]
* 134212536: LOW QUALITY PROTEIN: protein son of sevenless-like [K03099]
* Ras85D (134220733): GTPase HRas [K07827]
* 134224489: raf homolog serine/threonine-protein kinase Raf isoform X1 [K04365; EC 2.7.11.1]
* Dsor1 (134219234): dual specificity mitogen-activated protein kinase kinase dSOR1 [K04368; EC 2.7.12.2]
* rl (134213082): mitogen-activated protein kinase 1 [K04371; EC 2.7.11.24]
* aop (134213741): ets DNA-binding protein pokkuri [K03211]
* pnt (134220118): ETS-like protein pointed isoform X1 [K02678]
* br (134205308): broad-complex core protein isoform X1 [K02174]
* N (134207629): neurogenic locus Notch protein [K02599]
* 134205614: beta-1,4-mannosyltransferase egh [K02359; EC 2.4.1.-]
* 134205615: beta-1,4-mannosyltransferase egh [K02359; EC 2.4.1.-]
* 134205616: beta-1,4-mannosyltransferase egh [K02359; EC 2.4.1.-]
* 134203214: beta-1,3-galactosyltransferase brn-like [K02175; EC 2.4.1.62, 2.4.1.-]
* 134219275: beta-1,3-galactosyltransferase brn-like [K02175; EC 2.4.1.62, 2.4.1.-]
* enc (134210198): protein encore isoform X1 [K02360]
* orb (134205158): ras guanine nucleotide exchange factor L [K02602]
* orb2 (134226186): cytoplasmic polyadenylation element-binding protein 2 [K02602]
* 134205585: protein aubergine-like [K02156]
* 134206769: protein aubergine-like [K02156]
* 134212213: protein argonaute-3 [K02156]
* 134212903: protein aubergine-like [K02156]
* 134212909: protein aubergine-like [K02156]
* 134213858: protein aubergine-like [K02156]
* 134222671: protein aubergine-like [K02156]
* 134224238: protein aubergine-like [K02156]
* 134224239: protein aubergine-like isoform X1 [K02156]
* sqd (134207922): RNA-binding protein squid isoform X1 [K03102]
* 134208103: RNA-binding protein squid-like [K03102]
* 134208104: RNA-binding protein squid-like [K03102]
* 134208105: RNA-binding protein squid-like [K03102]
* 134208107: RNA-binding protein squid-like [K03102]
* 134221808: RNA-binding protein squid-like [K03102]
* 134213681: CUGBP Elav-like family member 2 isoform X1 [K02177]
* 134225112: DNA-binding protein K10-like [K02524]
* capu (134212059): protein cappuccino isoform X1 [K02184]
* spir (134213020): protein spire isoform X1 [K02098]

The pathway described above: Dorso-ventral axis formation - Armigeres subalbatus
KEGG pathway asua04320
Class: Organismal Systems > Development and regeneration
